Riboflavin biosynthesis in Micromonospora humi

Class: Cofactor biosynthesis. Proteins placed by automatic annotation (unreviewed entries).

Sub-pathway: 2-hydroxy-3-oxobutyl phosphate from D-ribulose 5-phosphate
Step 1 of 1: 3,4-dihydroxy-2-butanone-4-phosphate synthase (EC 4.1.99.12); GTP cyclohydrolase II (EC 3.5.4.25). Genes: ribBA (GA0070213_11146, A0A1C5JGU6)
  D-ribulose 5-phosphate = (2S)-2-hydroxy-3-oxobutyl phosphate + formate + H(+) [RHEA:18457]
  GTP + 4 H2O = 2,5-diamino-6-hydroxy-4-(5-phosphoribosylamino)-pyrimidine + formate + 2 phosphate + 3 H(+) [RHEA:23704]

Sub-pathway: 5-amino-6-(D-ribitylamino)uracil from GTP
Step 1 of 4: GTP cyclohydrolase II (EC 3.5.4.25). Genes: ribA (GA0070213_101222, A0A1C5GKY0)
  GTP + 4 H2O = 2,5-diamino-6-hydroxy-4-(5-phosphoribosylamino)-pyrimidine + formate + 2 phosphate + 3 H(+) [RHEA:23704]
Step 2 of 4: diaminohydroxyphosphoribosylaminopyrimidine deaminase (EC 3.5.4.26); 5-amino-6-(5-phosphoribosylamino)uracil reductase (EC 1.1.1.193). Genes: GA0070213_11149 (A0A1C5JGY2)
  2,5-diamino-6-hydroxy-4-(5-phosphoribosylamino)-pyrimidine + H2O + H(+) = 5-amino-6-(5-phospho-D-ribosylamino)uracil + NH4(+) [RHEA:21868]
  5-amino-6-(5-phospho-D-ribitylamino)uracil + NADP(+) = 5-amino-6-(5-phospho-D-ribosylamino)uracil + NADPH + H(+) [RHEA:17845]

Sub-pathway: riboflavin from 2-hydroxy-3-oxobutyl phosphate and 5-amino-6-(D-ribitylamino)uracil
Step 1 of 2: 6,7-dimethyl-8-ribityllumazine synthase (EC 2.5.1.78). Genes: ribH (GA0070213_11145, A0A1C5JH13)
  (2S)-2-hydroxy-3-oxobutyl phosphate + 5-amino-6-(D-ribitylamino)uracil = 6,7-dimethyl-8-(1-D-ribityl)lumazine + phosphate + 2 H2O + H(+) [RHEA:26152]
